# RNA processing > RNA chaperone activities > RNA chaperone (RZ1)

Organism: Sorghum bicolor
Source: MapMan bin assignment (PLAZA 5.0)

Genes assigned to this bin (2):
- LOC110436752 (glycine-rich RNA-binding protein RZ1C-like)
- LOC8063625 (glycine-rich RNA-binding protein RZ1C)

Identifier: 16.7.2
Parent bin: RNA processing > RNA chaperone activities
